Amino acids and related molecules in Streptomyces roseoverticillatus NRRL B 3500
Subsystem of EMBL GEMs Streptomyces roseoverticillatus NRRL B 3500, a genome-scale metabolic model of Streptomyces roseoverticillatus NRRL B 3500. It holds 7 reactions and 5 genes.
The model file names no subsystems; reactions are grouped by the subsystem or pathway that their identifiers have in BiGG, VMH, KEGG or MetaCyc, so a group may be only a fragment of its pathway.

reaction | equation | compartment | EC | gene rule | PMID
Arginase | L-Arginine + H2O => Urea + L Ornithine | cytosol | 3.5.3.1 | - | -
Ornithine transaminase | 2-Oxoglutarate + L Ornithine => L-Glutamate + L-Glutamate 5-semialdehyde | cytosol | 2.6.1.13 | WP_030368220.1 | -
D alanyl aminopeptidase | D-Alanyl-D-alanine + H2O => 2 D-Alanine | extracellular space | 3.4.13.22 | WP_030367807.1 | -
Dihydroxy acid dehydratase  2 3 dihydroxy 3 methylpentanoate | (R)-2,3-Dihydroxy-3-methylpentanoate => H2O + R 2 Oxo 3 methylpentanoate | cytosol | - | - | -
Isoleucine dehydrogenase | H2O + L-Isoleucine + Nicotinamide adenine dinucleotide <=> H+ + Nicotinamide adenine dinucleotide - reduced + Ammonium + R 2 Oxo 3 methylpentanoate | cytosol | 1.4.1.20, 1.4.1.9 | WP_052392725.1 | -
Gamma glutamyltransferase | Reduced glutathione + H2O <=> Cys-Gly + L-Glutamate | extracellular space | 3.4.19, 3.4.19.13 | WP_052392851.1 | -
Imidazolonepropionase | H2O + 4-Imidazolone-5-propanoate => N-Formimidoyl-L-glutamate | cytosol | 3.5.2, 3.5.2.7 | WP_030365198.1 | -